# Vesicle trafficking > endocytic trafficking > endocytic recycling

Organism: Vaccinium macrocarpon
Source: MapMan bin assignment (PLAZA 5.0)

Vesicle trafficking > endocytic trafficking > endocytic recycling > regulatory protein (EHD) (5):
vmacro09694, vmacro15786, vmacro15805, vmacro22318, vmacro23324

Identifier: 22.4.4
Parent bin: Vesicle trafficking > endocytic trafficking
Child terms with annotated genes: Vesicle trafficking > endocytic trafficking > endocytic recycling > regulatory protein (EHD) (5)
